Phosphatidylcholine biosynthesis in Ictalurus punctatus

Class: Phospholipid metabolism. Proteins placed by automatic annotation (unreviewed entries).

Sub-pathway: phosphatidylcholine from phosphocholine
Step 1 of 2: choline-phosphate cytidylyltransferase (EC 2.7.7.15). Genes: PCYT1A (W5UC53), pcyt1ba (A0A2D0PR59), pcyt1ab (A0A2D0QWW2), pcyt1aa (A0A2D0RA96), pcyt1bb (A0A2D0SXE8)
  phosphocholine + CTP + H(+) = CDP-choline + diphosphate [RHEA:18997]

Not placed at a step:
Member: phosphatidylethanolamine N-methyltransferase (EC 2.1.1.17); phosphatidyl-N-methylethanolamine N-methyltransferase (EC 2.1.1.71). Genes: PEMT (E3TG86)
  a 1,2-diacyl-sn-glycero-3-phosphoethanolamine + S-adenosyl-L-methionine = a 1,2-diacyl-sn-glycero-3-phospho-N-methylethanolamine + S-adenosyl-L-homocysteine + H(+) [RHEA:11164]
  a 1,2-diacyl-sn-glycero-3-phospho-N-methylethanolamine + S-adenosyl-L-methionine = a 1,2-diacyl-sn-glycero-3-phospho-N,N-dimethylethanolamine + S-adenosyl-L-homocysteine + H(+) [RHEA:32735]
  a 1,2-diacyl-sn-glycero-3-phospho-N,N-dimethylethanolamine + S-adenosyl-L-methionine = a 1,2-diacyl-sn-glycero-3-phosphocholine + S-adenosyl-L-homocysteine + H(+) [RHEA:32739]
  1,2-di-(9Z,12Z,15Z-octadecatrienoyl)-sn-glycero-3-phospho-N-methylethanolamine + S-adenosyl-L-methionine = 1,2-di-(9Z,12Z,15Z-octadecatrienoyl)-sn-glycero-3-phospho-N,N-dimethylethanolamine + S-adenosyl-L-homocysteine + H(+) [RHEA:70755]
  1,2-di-(9Z,12Z,15Z-octadecatrienoyl)-sn-glycero-3-phosphoethanolamine + S-adenosyl-L-methionine = 1,2-di-(9Z,12Z,15Z-octadecatrienoyl)-sn-glycero-3-phospho-N-methylethanolamine + S-adenosyl-L-homocysteine + H(+) [RHEA:70751]
  1,2-di-(9Z,12Z,15Z-octadecatrienoyl)-sn-glycero-3-phospho-N,N-dimethylethanolamine + S-adenosyl-L-methionine = 1,2-di-(9Z,12Z,15Z-octadecatrienoyl)-sn-glycero-3-phosphocholine + S-adenosyl-L-homocysteine + H(+) [RHEA:70759]
  1,2-di-(9Z,12Z-octadecadienoyl)-sn-glycero-3-phospho-N-methylethanolamine + S-adenosyl-L-methionine = 1,2-di-(9Z,12Z-octadecadienoyl)-sn-glycero-3-phospho-N,N-dimethylethanolamine + S-adenosyl-L-homocysteine + H(+) [RHEA:70743]
  1,2-di-(9Z-octadecenoyl)-sn-glycero-3-phospho-N-methylethanolamine + S-adenosyl-L-methionine = 1,2-di-(9Z-octadecenoyl)-sn-glycero-3-phospho-N,N-dimethylethanolamine + S-adenosyl-L-homocysteine + H(+) [RHEA:46112]
  1,2-di-(9Z-octadecenoyl)-sn-glycero-3-phosphoethanolamine + S-adenosyl-L-methionine = 1,2-di-(9Z-octadecenoyl)-sn-glycero-3-phospho-N-methylethanolamine + S-adenosyl-L-homocysteine + H(+) [RHEA:70619]
  1-hexadecanoyl-2-(4Z,7Z,10Z,13Z,16Z,19Z-docosahexaenoyl)-sn-glycero-3-phospho-N-methylethanolamine + S-adenosyl-L-methionine = 1-hexadecanoyl-2-(4Z,7Z,10Z,13Z,16Z,19Z-docosahexaenoyl)-sn-glycero-3-phospho-N,N-dimethylethanolamine + S-adenosyl-L-homocysteine + H(+) [RHEA:70767]
  1,2-di-(9Z-octadecenoyl)-sn-glycero-3-phospho-N,N-dimethylethanolamine + S-adenosyl-L-methionine = 1,2-di-(9Z-octadecenoyl)-sn-glycero-3-phosphocholine + S-adenosyl-L-homocysteine + H(+) [RHEA:70623]
  1-hexadecanoyl-2-(4Z,7Z,10Z,13Z,16Z,19Z-docosahexaenoyl)-sn-glycero-3-phospho-N,N-dimethylethanolamine + S-adenosyl-L-methionine = 1-hexadecanoyl-2-(4Z,7Z,10Z,13Z,16Z,19Z-docosahexaenoyl)-sn-glycero-3-phosphocholine + S-adenosyl-L-homocysteine + H(+) [RHEA:70771]
  1-hexadecanoyl-2-(4Z,7Z,10Z,13Z,16Z,19Z-docosahexaenoyl)-sn-glycero-3-phosphoethanolamine + S-adenosyl-L-methionine = 1-hexadecanoyl-2-(4Z,7Z,10Z,13Z,16Z,19Z-docosahexaenoyl)-sn-glycero-3-phospho-N-methylethanolamine + S-adenosyl-L-homocysteine + H(+) [RHEA:70763]
  1,2-di-(9Z,12Z-octadecadienoyl)-sn-glycero-3-phosphoethanolamine + S-adenosyl-L-methionine = 1,2-di-(9Z,12Z-octadecadienoyl)-sn-glycero-3-phospho-N-methylethanolamine + S-adenosyl-L-homocysteine + H(+) [RHEA:70739]
  1,2-di-(9Z,12Z-octadecadienoyl)-sn-glycero-3-phospho-N,N-dimethylethanolamine + S-adenosyl-L-methionine = 1,2-di-(9Z,12Z-octadecadienoyl)-sn-glycero-3-phosphocholine + S-adenosyl-L-homocysteine + H(+) [RHEA:70747]
Other members. Genes: pemt (A0A2D0PHL3)
